L-proline degradation into L-glutamate in Deinococcus cavernae

Class: Amino-acid degradation. Proteins placed by automatic annotation (unreviewed entries).

Sub-pathway: L-glutamate from L-proline
Step 1 of 2: proline dehydrogenase (EC 1.5.5.2). Genes: D3875_17155 (A0A418VA64)
  L-proline + a quinone = (S)-1-pyrroline-5-carboxylate + a quinol + H(+) [RHEA:23784]
